One subsystem of Gut microbiome atlas model msp_0826, a genome-scale metabolic model of unclassified Anaeroplasmataceae (metagenomic species pangenome msp_0826): 5 reactions.
The model file names no subsystems; reactions are grouped by the subsystem or pathway that their identifiers have in BiGG, VMH, KEGG or MetaCyc, so a group may be only a fragment of its pathway.

1. 4-Carboxymethylenebut-2-en-4-olide lactonohydrolase, EC 3.1.1.45
   H2O + 4-Carboxymethylenebut-2-en-4-olide -> H+ + Maleylacetate  (cytosol)

2. Protoanemonin lactonohydrolase, EC 3.1.1.45
   H2O + Protoanemonin -> H+ + cis-Acetylacrylate  (cytosol)

3. rxn03801, EC 3.1.1.45
   H2O + cis-2-Chlorodienelactone -> H+ + 2-Chloromaleylacetate  (cytosol)

4. 4-carboxymethylenebut-2-en-4-olide lactonohydrolase, EC 3.1.1.45
   H2O + 2,5-Dichloro-carboxymethylenebut-2-en-4-olide -> H+ + 2,5-Dichloro-4-oxohex-2-enedioate  (cytosol)

5. 4-carboxymethylenebut-2-en-4-olide lactonohydrolase, EC 3.1.1.45
   H2O + trans-4-Carboxymethylenebut-2-en-4-olide -> H+ + Maleylacetate  (cytosol)

Subsystem: Chlorocyclohexane and chlorobenzene degradation